L-proline biosynthesis in Cytobacillus firmus

Class: Amino-acid biosynthesis. Proteins placed by automatic annotation (unreviewed entries).

Sub-pathway: L-glutamate 5-semialdehyde from L-glutamate
Step 1 of 2: glutamate 5-kinase (EC 2.7.2.11). Genes: proB (DFO70_1195, A0A366JJD9), proB (DFO70_101465, A0A366K4L8)
  L-glutamate + ATP = L-glutamyl 5-phosphate + ADP [RHEA:14877]
Step 2 of 2: glutamate-5-semialdehyde dehydrogenase (EC 1.2.1.41). Genes: proA (DFO70_1194, A0A366JJG3), proA (DFO70_101464, A0A366K4G5)
  L-glutamate 5-semialdehyde + phosphate + NADP(+) = L-glutamyl 5-phosphate + NADPH + H(+) [RHEA:19541]

Sub-pathway: L-glutamate 5-semialdehyde from L-ornithine
Step 1 of 1: ornithine aminotransferase (EC 2.6.1.13). Genes: rocD (DFO70_11587, A0A366JPC3)
  a 2-oxocarboxylate + L-ornithine = L-glutamate 5-semialdehyde + an L-alpha-amino acid [RHEA:13877]

Sub-pathway: L-proline from L-glutamate 5-semialdehyde
Step 1 of 1: pyrroline-5-carboxylate reductase (EC 1.5.1.2). Genes: proC (DFO70_1196, A0A366JJH1), proC (DFO70_111142, A0A366JNK0)
  L-proline + NAD(+) = (S)-1-pyrroline-5-carboxylate + NADH + 2 H(+) [RHEA:14105]
  L-proline + NADP(+) = (S)-1-pyrroline-5-carboxylate + NADPH + 2 H(+) [RHEA:14109]
Step 1 of 1: pyrroline-5-carboxylate reductase (EC 1.5.1.2). Genes: proC (DFO70_107363, A0A366JTX5)
  L-proline + NADP(+) = (S)-1-pyrroline-5-carboxylate + NADPH + 2 H(+) [RHEA:14109]
  L-proline + NAD(+) = (S)-1-pyrroline-5-carboxylate + NADH + 2 H(+) [RHEA:14105]
